# Sulfur metabolism - Xanthomonas hawaiiensis
KEGG pathway xha00920
Organism: Xanthomonas hawaiiensis (Prokaryotes > Bacteria > other Gammaproteobacteria > Xanthomonas)
The steps and any description are KEGG's general ones. This genome's genes are matched to them by orthology.
Only part of this genome's gene assignments is listed here.
Class: Metabolism > Energy metabolism

Sulfur is an essential element for life and the metabolism of organic sulfur compounds plays an important role in the global sulfur cycle. Sulfur occurs in various oxidation states ranging from +6 in sulfate to -2 in sulfide (H2S). Sulfate reduction can occur in both an energy consuming assimilatory pathway and an energy producing dissimilatory pathway. The assimilatory pathway, which is found in a wide range of organisms, produces reduced sulfur compounds for the biosynthesis of S-containing amino acids and does not lead to direct excretion of sulfide. In the dissimilatory pathway, which is restricted to obligatory anaerobic bacterial and archaeal lineages, sulfate (or sulfur) is the terminal electron acceptor of the respiratory chain producing large quantities of inorganic sulfide. Both pathways start from the activation of sulfate by reaction with ATP to form adenylyl sulfate (APS). In the assimilatory pathway APS is converted to 3'-phosphoadenylyl sulfate (PAPS) and then reduced to sulfite, and sulfite is further reduced to sulfide by the assimilatory sulfite reductase. In the dissimilatory pathway APS is directly reduced to sulfite, and sulfite is further reduced to sulfide by the dissimilatory sulfite reductase. The capacity for oxidation of sulfur is quite widespread among bacteria and archaea, comprising phototrophs and chemolithoautotrophs. The SOX (sulfur-oxidation) system is a well-known sulfur oxidation pathway and is found in both photosynthetic and non-photosynthetic sulfur-oxidizing bacteria. Green sulfur bacteria and purple sulfur bacteria carry out anoxygenic photosynthesis with reduced sulfur compounds such as sulfide and elemental sulfur, as well as thiosulfate (in some species with the SOX system), as the electron donor for photoautotrophic growth. In some chemolithoautotrophic sulfur oxidizers (such as Thiobacillus denitrificans), it has been suggested that dissimilatory sulfur reduction enzymes operate in the reverse direction, forming a sulfur oxidation pathway from sulfite to APS and then to sulfate.

## Assimilatory sulfate reduction, sulfate => H2S (module M00176, complete in this genome)
1) Sulfate <=> Adenylyl sulfate. ATP + Sulfate <=> Diphosphate + Adenylyl sulfate (R00529, EC 2.7.7.4). Catalysed by bifunctional enzyme CysN/CysC: cysN (PG878_15270); sulfate adenylyltransferase subunit 2: cysD (PG878_15275).
2) Adenylyl sulfate => 3'-Phosphoadenylyl sulfate. ATP + Adenylyl sulfate <=> ADP + 3'-Phosphoadenylyl sulfate (R00509, EC 2.7.1.25). Catalysed by bifunctional enzyme CysN/CysC: cysN.
3) 3'-Phosphoadenylyl sulfate => Sulfite. Thioredoxin + 3'-Phosphoadenylyl sulfate <=> Thioredoxin disulfide + Sulfite + Adenosine 3',5'-bisphosphate (R02021, EC 1.8.4.8). Catalysed by phosphoadenosine phosphosulfate reductase: PG878_15290.
4) Sulfite <=> Hydrogen sulfide. Hydrogen sulfide + 3 NADP+ + 3 H2O <=> Sulfite + 3 NADPH + 3 H+ (R00858, EC 1.8.1.2). Catalysed by sulfite reductase (NADPH) hemoprotein beta-component: cysI (PG878_15285).

## Further reactions
3-(Methylthio)propanoyl-CoA => 3-(Methylthio)acryloyl-CoA. 3-(Methylthio)propanoyl-CoA + Acceptor <=> 3-(Methylthio)acryloyl-CoA + Reduced acceptor (R11130, EC 1.3.99.41). Catalysed by 3-(methylsulfanyl)propanoyl-CoA dehydrogenase: PG878_08545.
O-Acetyl-L-serine + Hydrogen sulfide => L-Cysteine. O-Acetyl-L-serine + Hydrogen sulfide <=> L-Cysteine + Acetate (R00897, EC 2.5.1.47). Catalysed by cysteine synthase: cysK (PG878_15335).
3'-Phosphoadenylyl sulfate => Adenylyl sulfate. 3'-Phosphoadenylyl sulfate + H2O <=> Adenylyl sulfate + Orthophosphate (R00508, EC 3.1.3.7). Catalysed by 3'(2'), 5'-bisphosphate nucleotidase: cysQ (PG878_06680).
Thiosulfate => Sulfite. Thiosulfate + Cyanide ion <=> Sulfite + Thiocyanate (R01931, EC 2.8.1.1). Catalysed by thiosulfate/3-mercaptopyruvate sulfurtransferase: PG878_07875.
L-Homoserine => O-Succinyl-L-homoserine. Succinyl-CoA + L-Homoserine <=> CoA + O-Succinyl-L-homoserine (R01777, EC 2.3.1.46). Catalysed by homoserine O-acetyltransferase/O-succinyltransferase: PG878_06840.

## Other genes on the map
PG878_04560: sulfate ABC transporter substrate-binding protein [K23163]

## Modules complete in this genome
Assimilatory sulfate reduction, sulfate => H2S (M00176)
